# Nicotinate and nicotinamide metabolism - Trichosurus vulpecula (common brushtail)
KEGG pathway tvp00760
Organism: Trichosurus vulpecula (common brushtail) (Eukaryotes > Animals > Mammals > other Metatheria)
The steps and any description are KEGG's general ones. This genome's genes are matched to them by orthology.
Class: Metabolism > Metabolism of cofactors and vitamins

## NAD biosynthesis, aspartate => quinolinate => NAD (module M00115, partly present)
(1) L-Aspartate => Iminoaspartate. Reaction R00481 or R07410 or R07407. No gene is listed for this step.
(2) Iminoaspartate => Quinolinate. Reaction R04292. No gene is listed for this step.
(3) Quinolinate => Nicotinate D-ribonucleotide. Nicotinate D-ribonucleotide + Diphosphate + CO2 <=> Quinolinate + 5-Phospho-alpha-D-ribose 1-diphosphate (R03348, EC 2.4.2.19). Catalysed by nicotinate-nucleotide pyrophosphorylase (carboxylating): QPRT (118834623).
(4) Nicotinate D-ribonucleotide <=> Deamino-NAD+. ATP + Nicotinate D-ribonucleotide <=> Diphosphate + Deamino-NAD+ (R03005, EC 2.7.7.1, 2.7.7.18). Catalysed by nicotinamide mononucleotide adenylyltransferase: NMNAT1 (118837851), NMNAT3 (118840402), NMNAT2 (118846772).
(5) Deamino-NAD+ => NAD+. ATP + Deamino-NAD+ + L-Glutamine + H2O <=> AMP + Diphosphate + NAD+ + L-Glutamate (R00257, EC 6.3.5.1). Catalysed by NAD+ synthase (glutamine-hydrolysing): NADSYN1 (118853927).

## Further reactions
Nicotinate D-ribonucleotide <=> Nicotinate. Nicotinate D-ribonucleotide + Diphosphate + ADP + Orthophosphate <=> Nicotinate + 5-Phospho-alpha-D-ribose 1-diphosphate + ATP + H2O + H+ (R01724, EC 6.3.4.21). Catalysed by nicotinate phosphoribosyltransferase: NAPRT (118845930).
Nicotinate D-ribonucleotide => Nicotinate D-ribonucleoside. Nicotinate D-ribonucleotide + H2O <=> Nicotinate D-ribonucleoside + Orthophosphate (R03346, EC 3.1.3.5). Catalysed by 5'-nucleotidase: NT5C2 (118828861), NT5M (118833880), NT5C1A (118839360), NT5DC4 (118842697), NT5C1B (118842788), 118843321, NT5C (118848154); 5'-nucleotidase: NT5E (118855786).
Nicotinate D-ribonucleoside <=> Nicotinate. Nicotinate D-ribonucleoside + Orthophosphate <=> Nicotinate + alpha-D-Ribose 1-phosphate + H+ (R02295, EC 2.4.2.1). Catalysed by purine-nucleoside phosphorylase: PNP (118828566), 118828654.
Nicotinate D-ribonucleoside => Nicotinate D-ribonucleotide. Nicotinate D-ribonucleotide + ADP <=> Nicotinate D-ribonucleoside + ATP (R03347, EC 2.7.1.173). Catalysed by nicotinamide/nicotinate riboside kinase: NMRK1 (118833657), NMRK2 (118855119).
Deamino-NAD+ => Nicotinate D-ribonucleotide. Deamino-NAD+ + H2O <=> AMP + Nicotinate D-ribonucleotide (R03004, EC 3.6.1.22, 3.6.1.9). Catalysed by ectonucleotide pyrophosphatase/phosphodiesterase family member 1/3: ENPP1 (118856588), ENPP3 (118857337); NAD+ diphosphatase: NUDT13 (118830139), NUDT12 (118830424).
NAD+ => Nicotinamide. NAD+ + H2O <=> Nicotinamide + ADP-ribose (R00102, EC 3.2.2.6). Catalysed by ADP-ribosyl cyclase 1: CD38 (118853509); ADP-ribosyl cyclase 2: BST1 (118855327); NAD(+) hydrolase SARM1: SARM1 (118857370).
Nicotinamide => 1-Methylnicotinamide. S-Adenosyl-L-methionine + Nicotinamide + H+ <=> S-Adenosyl-L-homocysteine + 1-Methylnicotinamide (R01269, EC 2.1.1.1). Catalysed by nicotinamide N-methyltransferase: 118838397, 118840443.
1-Methylnicotinamide => N1-Methyl-4-pyridone-5-carboxamide. 1-Methylnicotinamide + Oxygen + H2O <=> N1-Methyl-4-pyridone-5-carboxamide + Hydrogen peroxide + H+ (R04085, EC 1.2.3.1). Catalysed by aldehyde oxidase: 118837800, 118837834, 118837935, 118847145.
1-Methylnicotinamide => N1-Methyl-2-pyridone-5-carboxamide. 1-Methylnicotinamide + Oxygen + H2O <=> N1-Methyl-2-pyridone-5-carboxamide + Hydrogen peroxide + H+ (R08408, EC 1.2.3.1). Catalysed by aldehyde oxidase: 118837800, 118837834, 118837935, 118847145.
NAD+ => Nicotinamide D-ribonucleotide. NAD+ + H2O <=> AMP + Nicotinamide D-ribonucleotide (R00103, EC 3.6.1.22, 3.6.1.9). Catalysed by ectonucleotide pyrophosphatase/phosphodiesterase family member 1/3: ENPP1, ENPP3; NAD+ diphosphatase: NUDT13, NUDT12.
Nicotinamide D-ribonucleotide <=> NAD+. ATP + Nicotinamide D-ribonucleotide <=> Diphosphate + NAD+ (R00137, EC 2.7.7.1, 2.7.7.18). Catalysed by nicotinamide mononucleotide adenylyltransferase: NMNAT1, NMNAT3, NMNAT2.
NAD+ => NADP+. ATP + NAD+ <=> ADP + NADP+ (R00104, EC 2.7.1.23). Catalysed by NAD+ kinase: NADK (118836081), NADK2 (118849630).
NADP+ => Nicotinamide. NADP+ + Nicotinate <=> Nicotinamide + Nicotinic acid adenine dinucleotide phosphate (R00119, EC 2.4.99.20). Catalysed by ADP-ribosyl cyclase 1: CD38; ADP-ribosyl cyclase 2: BST1.
NAD+ => Nicotinamide. NAD+ + Histone N6-acetyl-L-lysine + H2O <=> Nicotinamide + Histone-L-lysine + O-Acetyl-ADP-ribose + H+ (R10633, EC 2.3.1.286). Catalysed by NAD-dependent protein deacetylase sirtuin 1: SIRT1 (118830255); NAD-dependent protein deacetylase sirtuin 2: SIRT2 (118839160); NAD-dependent protein deacetylase sirtuin 3: SIRT3 (118855396); NAD-dependent protein deacetylase/lipoamidase sirtuin 4: SIRT4 (118842751); NAD-dependent protein deacetylase sirtuin 5: SIRT5 (118830211), 118831956; NAD-dependent protein deacetylase sirtuin 6: SIRT6 (118842528); NAD-dependent protein deacetylase sirtuin 7: SIRT7 (118848682).
NAD+ => Nicotinamide. NAD+ + Protein N6-acetyl-L-lysine + H2O <=> Nicotinamide + Protein lysine + O-Acetyl-ADP-ribose + H+ (R10634, EC 2.3.1.286). Catalysed by NAD-dependent protein deacetylase sirtuin 1: SIRT1; NAD-dependent protein deacetylase sirtuin 2: SIRT2; NAD-dependent protein deacetylase sirtuin 3: SIRT3; NAD-dependent protein deacetylase/lipoamidase sirtuin 4: SIRT4; NAD-dependent protein deacetylase sirtuin 5: SIRT5, 118831956; NAD-dependent protein deacetylase sirtuin 6: SIRT6; NAD-dependent protein deacetylase sirtuin 7: SIRT7.
NAD+ <=> NADP+. NADPH + NAD+ + H+ <=> NADP+ + NADH + H+ (R13176, EC 7.1.1.1). Catalysed by proton-translocating NAD(P)+ transhydrogenase: NNT (118850399).
Nicotinamide D-ribonucleotide <=> Nicotinamide. Nicotinamide D-ribonucleotide + Diphosphate <=> Nicotinamide + 5-Phospho-alpha-D-ribose 1-diphosphate (R01271, EC 2.4.2.12). Catalysed by nicotinamide phosphoribosyltransferase: 118844560, NAMPT (118850298).
Nicotinamide D-ribonucleotide => Nicotinamide-beta-riboside. Nicotinamide D-ribonucleotide + H2O <=> Nicotinamide-beta-riboside + Orthophosphate (R02323, EC 3.1.3.5). Catalysed by 5'-nucleotidase: NT5C2, NT5M, NT5C1A, NT5DC4, NT5C1B, 118843321, NT5C; 5'-nucleotidase: NT5E.
Nicotinamide-beta-riboside <=> Nicotinamide. Nicotinamide-beta-riboside + Orthophosphate <=> Nicotinamide + alpha-D-Ribose 1-phosphate (R02294, EC 2.4.2.1). Catalysed by purine-nucleoside phosphorylase: PNP, 118828654.
Nicotinamide-beta-riboside => Nicotinamide D-ribonucleotide. ATP + Nicotinamide-beta-riboside <=> ADP + Nicotinamide D-ribonucleotide (R02324, EC 2.7.1.22). Catalysed by nicotinamide/nicotinate riboside kinase: NMRK1, NMRK2.

## Compounds on the reference map, across all species
NAD+; NADP+; Pyruvate; Succinate; L-Aspartate; Glycerone phosphate; Fumarate; Nicotinamide; Propanoate; Succinate semialdehyde; Nicotinate; 4-Aminobutanoate; Nicotinamide D-ribonucleotide; Nicotine; Deamino-NAD+; 2,3-Dimethylmaleate; 6-Hydroxynicotinate; (S)-6-Hydroxynicotine; 2,5-Dihydroxypyridine; Nicotinate D-ribonucleotide; 6-Hydroxypseudooxynicotine; Maleic acid; Maleamate; Methylitaconate; 1-Methylnicotinamide; 2-Methyleneglutarate; (R)-6-Hydroxynicotine; 2,6-Dihydroxypyridine; Nicotinamide-beta-riboside; 2,3,6-Trihydroxypyridine; (2R,3S)-2,3-Dimethylmalate; Quinolinate; 6-Oxo-1,4,5,6-tetrahydronicotinate; Nicotinurate; Iminoaspartate; Nicotinate D-ribonucleoside; N1-Methyl-2-pyridone-5-carboxamide; N1-Methyl-4-pyridone-5-carboxamide; 1-Methylpyrrolinium; 2,6-Dihydroxynicotinate; 2,6-Dihydroxypseudooxynicotine; 4-Methylaminobutyrate; 2,6-Dihydroxy-N-methylmyosmine; Blue pigment; 2-Formylglutarate; (R)-Nicotine; (S)-2-(Hydroxymethyl)glutarate; N-Formylmaleamic acid; 4-Oxo-1-(3-pyridyl)-1-butanone; 3-Succinoylpyridine; 6-Hydroxy-3-succinoylpyridine; Pseudooxynicotine; 3,3'-Bipyridine-2,2',5,5',6,6'-hexol; 5-(N-Methyl-4,5-dihydro-1H-pyrrol-2-yl)pyridin-2-ol; N-Methylmyosmine

## Modules complete in this genome
NAD biosynthesis, tryptophan => quinolinate => NAD (M00912)

## Related pathways
Citrate cycle (TCA cycle); Alanine, aspartate and glutamate metabolism; Tryptophan metabolism; Pyruvate metabolism
